Klrg1
Organism: Rattus norvegicus (translated from human by orthology)
Identifier: Q64335
Protein name: Killer cell lectin-like receptor subfamily G member 1

Regulation collected from pathway and interaction resources:
1. Cdh1 (Cadherin-1) acts on Klrg1 [CellChatDB, CellPhoneDB, CellTalkDB, Fantom5, HINT, ICELLNET, STRING, connectomeDB2020, iTALK; PMID 19604491, 16904340]
2. Signalling regulators without a cited paper, each activates Klrg1: A0A8I6GIE3, A6J6S3, Fcer1a, Lyn, Ms4a2 [Wang]
3. Foxp3 regulates transcription of Klrg1 [HTRIdb; PMID 20554955]
4. Binding partners, no direction known: Leprotl1 [HPRD, HuRI, IntAct, SPIKE; PMID 16189514, 32296183]